Phosphatidylglycerol biosynthesis in Mesosutterella multiformis

Class: Phospholipid metabolism. Proteins placed by automatic annotation (unreviewed entries).

Sub-pathway: phosphatidylglycerol from CDP-diacylglycerol
Step 2 of 2: phosphatidylglycerophosphatase (EC 3.1.3.27). Genes: MESMUL_04500 (A0A388SA70)
  a 1,2-diacyl-sn-glycero-3-phospho-(1'-sn-glycero-3'-phosphate) + H2O = a 1,2-diacyl-sn-glycero-3-phospho-(1'-sn-glycerol) + phosphate [RHEA:33751]
